Gut microbiome atlas model msp_1016: genome-scale metabolic model of unclassified Oscillospiraceae (metagenomic species pangenome msp_1016)
An automatically built model of a metagenomic species pangenome from the Human Gut Microbiome Atlas. It has no gene rules.

The model has 1185 reactions, 1205 metabolites and 0 genes. Metabolites by compartment: cytosol 1080, boundary 124, extracellularC 1.
The model file names no subsystems; reactions are grouped by the subsystem or pathway that their identifiers have in BiGG, VMH, KEGG or MetaCyc, so a group may be only a fragment of its pathway.

Subsystems (reactions, genes):
- Reactions with no subsystem: 345, 0
- Transport: 135, 0
- Exchange and demand reactions: 115, 0
- Purine metabolism: 47, 0
- Pyrimidine metabolism: 44, 0
- Porphyrin and chlorophyll metabolism: 35, 0
- Glycine, serine and threonine metabolism: 22, 0
- Cysteine and methionine metabolism: 21, 0
- Fatty acid biosynthesis: 18, 0
- Aminoacyl-tRNA biosynthesis: 18, 0
- Arginine and proline metabolism: 16, 0
- Terpenoid backbone biosynthesis: 16, 0
- One carbon pool by folate: 14, 0
- Glycolysis / Gluconeogenesis: 13, 0
- Nicotinate and nicotinamide metabolism: 12, 0
- Alanine, aspartate and glutamate metabolism: 12, 0
- Pentose phosphate pathway: 12, 0
- Starch and sucrose metabolism: 11, 0
- Thiamine metabolism: 11, 0
- Lysine biosynthesis: 10, 0
- Glyoxylate and dicarboxylate metabolism: 10, 0
- Phenylalanine, tyrosine and tryptophan biosynthesis: 10, 0
- Drug metabolism - other enzymes: 10, 0
- Galactose metabolism: 9, 0
- Glycerolipid metabolism: 9, 0
- Pantothenate and CoA biosynthesis: 8, 0
- Folate biosynthesis: 8, 0
- Glycerophospholipid metabolism: 8, 0
- Peptidoglycan biosynthesis: 8, 0
- Vitamin B6 metabolism: 7, 0
- Pyruvate metabolism: 7, 0
- Citrate cycle (TCA cycle): 7, 0
- Amino sugar and nucleotide sugar metabolism: 7, 0
- Ubiquinone and other terpenoid-quinone biosynthesis: 7, 0
- Butanoate metabolism: 7, 0
- Methane metabolism: 5, 0
- Fatty Acid Degradation: 5, 0
- Lysine degradation: 5, 0
- Fructose and mannose metabolism: 5, 0
- Chlorocyclohexane and chlorobenzene degradation: 5, 0
- Riboflavin metabolism: 4, 0
- Phenylalanine metabolism: 4, 0
- Primary bile acid biosynthesis: 4, 0
- Selenocompound metabolism: 4, 0
- Nitrogen metabolism: 3, 0
- D-Glutamine and D-glutamate metabolism: 3, 0
- Glutathione metabolism: 3, 0
- Streptomycin biosynthesis: 3, 0
- Sulfur metabolism: 3, 0
- Carbon fixation in photosynthetic organisms: 3, 0
- Propanoate metabolism: 3, 0
- Biotin metabolism: 3, 0
- Sphingolipid metabolism: 3, 0
- Pentose and glucuronate interconversions: 3, 0
- Histidine metabolism: 3, 0
- Chloroalkane and chloroalkene degradation: 3, 0
- Lipoic acid metabolism: 3, 0
- alpha-Linolenic acid metabolism: 3, 0
- Taurine and hypotaurine metabolism: 2, 0
- D-Alanine metabolism: 2, 0
- Synthesis and degradation of ketone bodies: 2, 0
- Fatty acid elongation: 2, 0
- Inositol phosphate metabolism: 2, 0
- L-idonate degradation: 2, 0
- Benzoate degradation: 2, 0
- Aminobenzoate degradation: 2, 0
- Atrazine degradation: 2, 0
- Ether lipid metabolism: 2, 0
- (aminomethyl)phosphonate degradation: 1, 0
- pyruvate fermentation to acetate and lactate I: 1, 0
- superoxide radicals degradation: 1, 0
- superpathway of chorismate metabolism: 1, 0
- succinoglycan biosynthesis: 1, 0
- sedoheptulose bisphosphate bypass: 1, 0
- L-lysine biosynthesis I: 1, 0
- C5-Branched dibasic acid metabolism: 1, 0
- superpathway of seleno-compound metabolism: 1, 0
- Caprolactam degradation: 1, 0
- D-Arginine and D-ornithine metabolism: 1, 0
- lactose degradation II: 1, 0
- Valine, leucine and isoleucine biosynthesis: 1, 0
- Styrene degradation: 1, 0
- acetyl-CoA fermentation to butanoate II: 1, 0
- Xylene degradation: 1, 0
- Biosynthesis of ansamycins: 1, 0
- Biosynthesis of vancomycin group antibiotics: 1, 0
- colanic acid building blocks biosynthesis: 1, 0
- long-chain fatty acid activation: 1, 0
- Penicillin and cephalosporin biosynthesis: 1, 0
- UREA CYCLE: 1, 0
- vancomycin resistance I: 1, 0
- Ascorbate and aldarate metabolism: 1, 0
- Biosynthesis of unsaturated fatty acids: 1, 0
- superpathway of cytosolic glycolysis (plants), pyruvate dehydrogenase and TCA cycle: 1, 0
- superpathway of phospholipid biosynthesis I (bacteria): 1, 0
- Retinol metabolism: 1, 0
- Phosphonate and phosphinate metabolism: 1, 0
- sulfide oxidation III (persulfide dioxygenase): 1, 0
- Limonene and pinene degradation: 1, 0
- ATP biosynthesis: 1, 0
- L-leucine degradation I: 1, 0

Biomass reaction Biomass_Bacteria: 54.613 H2O + 59.98 ATP + 0.001787 NAD + 4.5e-05 NADH + 0.000335 NADPH + 0.000112 NADP + 0.000168 CoA + 0.01128 NH3 + 0.000223 FAD + 0.000223 Pyridoxal phosphate + 0.000223 S-Adenosyl-L-methionine + 0.000279 Acetyl-CoA + 0.2557 L-Glutamate + 0.000223 Heme + 0.003008 Mn2+ + 0.5953 Glycine + 0.003008 Zn2+ + 0.4991 L-Alanine + 0.2091 GTP + 0.3334 L-Lysine + 0.2342 L-Aspartate + 0.000223 GSH + 0.00376 Sulfate + 0.2874 L-Arginine + 0.1298 CTP + 0.2557 L-Glutamine + 0.2097 L-Serine + 0.000223 TPP + 0.003008 Cu2+ + 0.1493 L-Methionine + 0.1401 UTP + 0.004512 Ca2+ + 0.05523 L-Tryptophan + 0.18 L-Phenylalanine + 0.134 L-Tyrosine + 3.1e-05 Malonyl-CoA + 9.8e-05 Succinyl-CoA + 0.08899 L-Cysteine + 0.000223 Tetrahydrofolate + 0.004512 Cl- + 0.4378 L-Leucine + 0.02481 dATP + 0.03327 Putrescine + 0.0921 L-Histidine + 0.000223 5-10-Methylenetetrahydrofolate + 0.2148 L-Proline + 0.2342 L-Asparagine + 0.003008 Co2+ + 0.4119 L-Valine + 0.2465 L-Threonine + 0.000223 10-Formyltetrahydrofolate + 0.000223 Chorismate + 0.000223 Riboflavin + 0.02561 dGTP + 0.007519 Mg + 0.006744 Spermidine + 0.2823 L-Isoleucine + 0.000223 5-Methyltetrahydrofolate + 0.02561 dCTP + 0.02481 TTP + 0.000223 Siroheme + 5.5e-05 Bactoprenyl diphosphate + 0.006767 Fe2+ + 0.006767 fe3 + 0.001345 two linked disacharide tripeptide murein units (uncrosslinked, middle of chain) + 0.000605 two disacharide linked murein units, tripeptide crosslinked tetrapeptide (A2pm->D-ala) (middle of chain) + 0.005381 two linked disacharide tetrapeptide murein units (uncrosslinked, middle of chain) + 0.005448 two disacharide linked murein units, tetrapeptide corsslinked tetrapeptide (A2pm->D-ala) (middle of chain) + 0.000673 three disacharide linked murein units (tetrapeptide crosslinked tetrapeptide (A2pm->D-ala) & tetrapeptide corsslinked tetrapeptide (A2pm->D-ala)) (middle of chain) => 59.81 ADP + 58.8062 Phosphate + 0.7498 PPi + 59.81 H+ + Biomass